Secologanin and strictosidine biosynthesis

Organism: Ficus carica
Source: Plant Reactome R-FCR-1119438; GO: terpenoid biosynthetic process (GO:0016114)

Inferred computationally, by protein orthology, from the curated rice pathway; names of forms and residue numbers follow that pathway's proteins.

Parent pathway: Secondary metabolism

Steps in order:

Step 1: Aromatic-L-amino-acid decarboxylase
Reaction: L-Trp -> CO2 + tryptamine
Compartment: cytosol
Catalyst: Tryptophan decarboxylase, aromatic-L-amino-acid decarboxylase activity (EC 4.1.1.28)
Where:
  L-Trp = L-tryptophan zwitterion
  Tryptophan decarboxylase = any of FCD_00019454, Homologues of Tryptophan decarboxylase (LOC_OS05G43510.1), FCD_00000397
  Homologues of Tryptophan decarboxylase (LOC_OS05G43510.1) = any of FCD_00035729, FCD_00015586
Leads to: step 2
Leads on, in another pathway, to: tryptamine+H2O+O2->ammonia+indole acetaldehyde+H2O2 (in IAA biosynthesis I); tryptamine+O2+NADPH->N-hydroxyl-tryptamine+H2O+NADP+ (in IAA biosynthesis I)

Step 2: Strictosidine synthase
Reaction: tryptamine + secologanin -> strictosidine + H2O
Compartment: cytosol
Catalyst: strictosidine synthase, strictosidine synthase activity (EC 3.5.99.13)
Where:
  strictosidine = 3alpha(S)-strictosidine
  strictosidine synthase = any of FCD_00010529, Homologues of strictosidine synthase (LOC_OS03G53950.1), FCD_00034822, FCD_00010620, Homologues of strictosidine synthase (LOC_OS12G04424.1)
  Homologues of strictosidine synthase (LOC_OS03G53950.1) = any of FCD_00030664, FCD_00030665, FCD_00036871, FCD_00036870
  Homologues of strictosidine synthase (LOC_OS12G04424.1) = any of FCD_00023196, FCD_00023197

Genes (13): FCD_00000397, FCD_00010529, FCD_00010620, FCD_00015586, FCD_00019454, FCD_00023196, FCD_00023197, FCD_00030664, FCD_00030665, FCD_00034822, FCD_00035729, FCD_00036870, FCD_00036871